L-isoleucine biosynthesis in Streptomyces pacificus

Class: Amino-acid biosynthesis. Proteins placed by automatic annotation (unreviewed entries).

Sub-pathway: 2-oxobutanoate from pyruvate
Step 1 of 3: (R)-citramalate synthase (EC 2.3.3.21). Genes: SCWH03_17690 (A0A6A0AS71)
  pyruvate + acetyl-CoA + H2O = (3R)-citramalate + CoA + H(+) [RHEA:19045]

Sub-pathway: L-isoleucine from 2-oxobutanoate
Step 1 of 4: acetolactate synthase (EC 2.2.1.6). Genes: SCWH03_17800 (A0A6A0ARE5), SCWH03_17790 (A0A6A0AS81)
  2 pyruvate + H(+) = (2S)-2-acetolactate + CO2 [RHEA:25249]
Step 2 of 4: ketol-acid reductoisomerase (NADP(+)) (EC 1.1.1.86); ketol-acid reductoisomerase [NAD(P)(+)] (EC 1.1.1.383). Genes: ilvC (SCWH03_17780, A0A6A0AVD3)
  (2R)-2,3-dihydroxy-3-methylbutanoate + NADP(+) = (2S)-2-acetolactate + NADPH + H(+) [RHEA:22068]
  (2R,3R)-2,3-dihydroxy-3-methylpentanoate + NADP(+) = (S)-2-ethyl-2-hydroxy-3-oxobutanoate + NADPH + H(+) [RHEA:13493]
Step 3 of 4: dihydroxy-acid dehydratase (EC 4.2.1.9). Genes: ilvD (SCWH03_54860, A0A6A0B3W3)
  (2R,3R)-2,3-dihydroxy-3-methylpentanoate = (S)-3-methyl-2-oxopentanoate + H2O [RHEA:27694]
  (2R)-2,3-dihydroxy-3-methylbutanoate = 3-methyl-2-oxobutanoate + H2O [RHEA:24809]
Step 4 of 4: branched-chain-amino-acid transaminase (EC 2.6.1.42). Genes: SCWH03_17700 (A0A6A0ARC1)
  L-leucine + 2-oxoglutarate = 4-methyl-2-oxopentanoate + L-glutamate [RHEA:18321]
  L-valine + 2-oxoglutarate = 3-methyl-2-oxobutanoate + L-glutamate [RHEA:24813]
  L-isoleucine + 2-oxoglutarate = (S)-3-methyl-2-oxopentanoate + L-glutamate [RHEA:24801]
